# Plant reproduction > seed maturation > transcription factor (FUS3)

Organism: Arabidopsis thaliana
Source: MapMan bin assignment (MapMan store resource 532)

Genes assigned to this bin (1):
- FUS3 (AP2/B3-like transcriptional factor family protein)

Identifier: 28.6.3
Parent bin: Plant reproduction > seed maturation
